A KEGG organism pathway
Organism: Bradyrhizobium oligotrophicum (Prokaryotes > Bacteria > Alphaproteobacteria > Bradyrhizobium)
The steps and any description are KEGG's general ones. This genome's genes are matched to them by orthology.

Reaction sequence 1
Step 1: D-Fructose 6-phosphate => D-Glucosamine 6-phosphate. L-Glutamine + D-Fructose 6-phosphate <=> L-Glutamate + D-Glucosamine 6-phosphate (R00768, EC 2.6.1.16). Catalysed by glutamine---fructose-6-phosphate transaminase (isomerizing): S58_38120.
Step 2: D-Glucosamine 6-phosphate <=> alpha-D-Glucosamine 1-phosphate. alpha-D-Glucosamine 1-phosphate <=> D-Glucosamine 6-phosphate (R02060, EC 5.4.2.10). Catalysed by phosphoglucosamine mutase: S58_61340.
Step 3: alpha-D-Glucosamine 1-phosphate => N-Acetyl-alpha-D-glucosamine 1-phosphate. Acetyl-CoA + alpha-D-Glucosamine 1-phosphate <=> CoA + N-Acetyl-alpha-D-glucosamine 1-phosphate (R05332, EC 2.3.1.157). Catalysed by bifunctional UDP-N-acetylglucosamine pyrophosphorylase / glucosamine-1-phosphate N-acetyltransferase: S58_38090.
Step 4: N-Acetyl-alpha-D-glucosamine 1-phosphate => UDP-N-acetyl-alpha-D-glucosamine. UTP + N-Acetyl-alpha-D-glucosamine 1-phosphate <=> Diphosphate + UDP-N-acetyl-alpha-D-glucosamine (R00416, EC 2.7.7.23). Catalysed by bifunctional UDP-N-acetylglucosamine pyrophosphorylase / glucosamine-1-phosphate N-acetyltransferase: S58_38090.
Step 5: UDP-N-acetyl-alpha-D-glucosamine => UDP-N-acetyl-3-(1-carboxyvinyl)-D-glucosamine. Phosphoenolpyruvate + UDP-N-acetyl-alpha-D-glucosamine <=> UDP-N-acetyl-3-(1-carboxyvinyl)-D-glucosamine + Orthophosphate (R00660, EC 2.5.1.7). Catalysed by UDP-N-acetylglucosamine 1-carboxyvinyltransferase: S58_00090, S58_08150.
Step 6: UDP-N-acetyl-3-(1-carboxyvinyl)-D-glucosamine => UDP-N-acetylmuramate. UDP-N-acetylmuramate + NAD+ <=> UDP-N-acetyl-3-(1-carboxyvinyl)-D-glucosamine + NADH + H+ (R03191, EC 1.3.1.98). Catalysed by UDP-N-acetylmuramate dehydrogenase: S58_19590. Alternatively: UDP-N-acetylmuramate + NADP+ <=> UDP-N-acetyl-3-(1-carboxyvinyl)-D-glucosamine + NADPH + H+ (R03192, EC 1.3.1.98). Catalysed by UDP-N-acetylmuramate dehydrogenase: S58_19590.

Reaction sequence 2
Step 1: alpha-D-Glucose => alpha-D-Glucose 6-phosphate. ATP + alpha-D-Glucose <=> ADP + alpha-D-Glucose 6-phosphate (R01786, EC 2.7.1.2). Catalysed by glucokinase: S58_59610.
Step 2: alpha-D-Glucose 6-phosphate <=> D-Glucose 1-phosphate. D-Glucose 1-phosphate <=> alpha-D-Glucose 6-phosphate (R00959, EC 5.4.2.2). Catalysed by phosphoglucomutase: S58_56220; phosphomannomutase / phosphoglucomutase: S58_68600.
Step 3: D-Glucose 1-phosphate <=> UDP-glucose. UTP + D-Glucose 1-phosphate <=> Diphosphate + UDP-glucose (R00289, EC 2.7.7.9). Catalysed by UTP--glucose-1-phosphate uridylyltransferase: S58_11960.

Reaction sequence 3
Step 1: D-Fructose 6-phosphate <=> D-Mannose 6-phosphate. D-Mannose 6-phosphate <=> D-Fructose 6-phosphate (R00772, EC 5.3.1.8). Catalysed by mannose-6-phosphate isomerase: S58_71350; mannose-1-phosphate guanylyltransferase / mannose-6-phosphate isomerase: S58_08940, S58_25340.
Step 2: D-Mannose 6-phosphate <=> D-Mannose 1-phosphate (R01818, EC 5.4.2.8). Catalysed by phosphomannomutase / phosphoglucomutase: S58_68600.
Step 3: D-Mannose 1-phosphate <=> GDP-mannose. GTP + D-Mannose 1-phosphate <=> Diphosphate + GDP-mannose (R00885, EC 2.7.7.13). Catalysed by mannose-1-phosphate guanylyltransferase: S58_25210; mannose-1-phosphate guanylyltransferase / mannose-6-phosphate isomerase: S58_08940, S58_25340.

Reaction sequence 4
Step 1: UDP-glucose => UDP-glucuronate. UDP-glucose + H2O + 2 NAD+ <=> UDP-glucuronate + 2 NADH + 2 H+ (R00286, EC 1.1.1.22). Catalysed by UDPglucose 6-dehydrogenase: S58_68630.
Step 2: UDP-glucuronate <=> UDP-D-galacturonate (R01385, EC 5.1.3.6). Catalysed by UDP-glucuronate 4-epimerase: S58_25330.

Reaction sequence 5 (genes listed for only part of it)
Step 1: 1,6-Anhydro-N-acetyl-beta-muramate => N-Acetylmuramic acid 6-phosphate. ATP + 1,6-Anhydro-N-acetyl-beta-muramate + H2O <=> ADP + N-Acetylmuramic acid 6-phosphate (R12755, EC 2.7.1.170). Catalysed by anhydro-N-acetylmuramic acid kinase: S58_36950.
Step 2: N-Acetylmuramic acid 6-phosphate => N-Acetylmuramate. Reaction R11785. No gene is listed for this step.
Step 3: N-Acetylmuramate => N-Acetylmuramic acid alpha-1-phosphate. N-Acetylmuramate + ATP <=> N-Acetylmuramic acid alpha-1-phosphate + ADP (R11024, EC 2.7.1.221). Catalysed by N-acetylmuramate 1-kinase: S58_00870.
Step 4: N-Acetylmuramic acid alpha-1-phosphate => UDP-N-acetylmuramate. N-Acetylmuramic acid alpha-1-phosphate + UTP <=> UDP-N-acetylmuramate + Diphosphate (R11025, EC 2.7.7.99). Catalysed by N-acetyl-alpha-D-muramate 1-phosphate uridylyltransferase: S58_00890.

Further reactions
- UDP-D-xylose <=> UDP-L-arabinose. UDP-L-arabinose <=> UDP-D-xylose (R01473, EC 5.1.3.5). Catalysed by UDP-arabinose 4-epimerase: S58_63600.
- UDP-glucose <=> UDP-alpha-D-galactose (R00291, EC 5.1.3.2). Catalysed by UDP-glucose 4-epimerase: S58_08570, S58_24830, S58_57490.
- UDP-N-acetyl-alpha-D-glucosamine <=> UDP-N-acetyl-D-mannosamine (R00420, EC 5.1.3.14). Catalysed by UDP-N-acetylglucosamine 2-epimerase (non-hydrolysing): S58_14800.
- N-Acetyl-D-glucosamine => N-Acetyl-alpha-D-glucosamine 1-phosphate. N-Acetyl-D-glucosamine + ATP <=> N-Acetyl-alpha-D-glucosamine 1-phosphate + ADP (R08968, EC 2.7.1.162, 2.7.1.-). Catalysed by N-acetylmuramate 1-kinase: S58_00870.
- Chitobiose => N-Acetyl-D-glucosamine. Chitobiose + H2O <=> 2 N-Acetyl-D-glucosamine (R00022, EC 3.2.1.52). Catalysed by beta-N-acetylhexosaminidase: S58_35910, S58_39860, S58_70490.
- alpha-D-Glucose 6-phosphate <=> beta-D-Fructose 6-phosphate (R02740, EC 5.3.1.9). Catalysed by transaldolase / glucose-6-phosphate isomerase: S58_18100.
- alpha-D-Glucose 6-phosphate <=> D-Fructose 6-phosphate (R13199, EC 5.3.1.9). Catalysed by transaldolase / glucose-6-phosphate isomerase: S58_18100.
- D-Glucose 1-phosphate <=> ADP-glucose. ATP + D-Glucose 1-phosphate <=> Diphosphate + ADP-glucose (R00948, EC 2.7.7.27). Catalysed by glucose-1-phosphate adenylyltransferase: S58_09910.
- D-Glucose 1-phosphate <=> CDP-glucose. CTP + D-Glucose 1-phosphate <=> Diphosphate + CDP-glucose (R00956, EC 2.7.7.33). Catalysed by glucose-1-phosphate cytidylyltransferase: S58_28460.
- D-Mannose => D-Mannose 6-phosphate. Protein N(pi)-phospho-L-histidine + D-Mannose <=> Protein histidine + D-Mannose 6-phosphate (R02630, EC 2.7.1.191). Catalysed by mannose PTS system EIIA component: S58_68820.
- D-Fructose => D-Fructose 6-phosphate. ATP + D-Fructose <=> ADP + D-Fructose 6-phosphate (R00760, EC 2.7.1.4). Catalysed by fructokinase: S58_09900.

This pathway is Amino sugar and nucleotide sugar metabolism - Bradyrhizobium oligotrophicum.
KEGG pathway aol00520
Class: Metabolism > Glycan biosynthesis and metabolism

Modules complete in this genome
- UDP-Glc biosynthesis, Glc => UDP-Glc (M00549)
- UDP-GlcNAc biosynthesis, prokaryotes, Fru-6P => UDP-GlcNAc (M00909)
- UDP-MurNAc biosynthesis, Fru-6P => UDP-MurNAc (M00995)
- UDP-GlcA/GalA biosynthesis, UDP-Glc => UDP-GlcA => UDP-GalA (M00999)
- GDP-Man biosynthesis, Fru-6P => GDP-Man (M01000)
